Tetrahydrofolylpolyglutamate biosynthesis in Boletus reticuloceps

Class: Cofactor biosynthesis. Proteins placed by automatic annotation (unreviewed entries).

Member: tetrahydrofolate synthase (EC 6.3.2.17). Genes: JVT61DRAFT_12985 (A0A8I3AB08)
  (6S)-5,6,7,8-tetrahydrofolyl-(gamma-L-Glu)(n) + L-glutamate + ATP = (6S)-5,6,7,8-tetrahydrofolyl-(gamma-L-Glu)(n+1) + ADP + phosphate + H(+) [RHEA:10580]
Other members. Genes: JVT61DRAFT_1196 (A0A8I2YS33)
